EMBL GEMs Nocardiopsis alba ATCC BAA 2165: genome-scale metabolic model of Nocardiopsis alba ATCC BAA 2165
Built automatically with CarveMe from the RefSeq genome (Machado et al. 2018, PMID 30192979).

The model has 1603 reactions, 1131 metabolites and 884 genes. Metabolites by compartment: cytosol 797, extracellular space 175, periplasm 159.
The model file names no subsystems; reactions are grouped by the subsystem or pathway that their identifiers have in BiGG, VMH, KEGG or MetaCyc, so a group may be only a fragment of its pathway.

Subsystems (reactions, genes):
- Exchange and demand reactions: 175, 0
- Transport, Inner Membrane: 129, 68
- Cell Envelope Biosynthesis: 127, 45
- Cofactor and Prosthetic Group Biosynthesis: 119, 115
- Nucleotide Salvage Pathway: 91, 69
- Transport: 86, 89
- Alternate Carbon Metabolism: 83, 85
- Transport, Outer Membrane Porin: 76, 4
- Glycerophospholipid metabolism: 61, 17
- Membrane Lipid Metabolism: 51, 20
- Transport, extracellular: 46, 30
- Inorganic Ion Transport and Metabolism: 33, 18
- Arginine and proline metabolism: 28, 29
- Reactions with no subsystem: 21, 14
- Murein Recycling: 20, 10
- Purine and Pyrimidine Biosynthesis: 20, 24
- Valine, leucine, and isoleucine metabolism: 19, 16
- Methionine Metabolism: 19, 12
- Tyrosine, Tryptophan, and Phenylalanine Metabolism: 19, 20
- Glycolysis / Gluconeogenesis: 17, 27
- Histidine metabolism: 17, 18
- Threonine and Lysine Metabolism: 13, 19
- Carbohydrates and related molecules: 12, 6
- Pentose phosphate pathway: 12, 14
- Folate Metabolism: 12, 10
- Oxidative Phosphorylation: 11, 18
- Transport, Outer Membrane: 10, 3
- Citric Acid Cycle: 9, 12
- Glycine and Serine Metabolism: 9, 11
- Membrane Metabolism: 9, 4
- Cysteine Metabolism: 8, 17
- Phosphate and sulfur: 8, 1
- Aromatic Compounds Degradation, B Ketoadipate pathway: 7, 3
- Pyruvate metabolism: 7, 10
- Nitrogen metabolism: 7, 8
- Aromatic Compound degradation: 7, 4
- Anaplerotic Reactions: 7, 7
- Murein Biosynthesis: 7, 6
- 4 hydroxyphenylacetate catabolism: 6, 2
- Alanine and Aspartate Metabolism: 6, 9
- Lysine metabolism: 6, 6
- Amino acids and related molecules: 6, 5
- Central Metabolism: 6, 10
- Lipids: 5, 3
- Sulfur metabolism: 5, 4
- Fatty Acid Metabolism: 5, 1
- Glutamate metabolism: 5, 8
- Methylglyoxal Metabolism: 4, 11
- Membrane bioenergetics: 4, 6
- Valine, leucine and isoleucine degradation: 4, 2
- Xylan Metabolism: 4, 2
- Fatty Acid Degradation: 3, 4
- Vitamins and Cofactor Biosynthesis: 3, 3
- Propanoate metabolism: 3, 7
- Nucleotide Metabolism: 3, 3
- Amino Acid Metabolism: 3, 6
- Redox Metabolism: 3, 5
- Pyrimidine metabolism: 3, 2
- Fatty acid activation: 3, 3
- Galactose metabolism: 3, 1
- Glyoxylate Metabolism: 3, 3
- Glyoxylate and dicarboxylate metabolism: 3, 8
- Glycine, serine, alanine, and threonine metabolism: 3, 2
- Mannan Metabolism: 3, 1
- TCA cycle: 3, 5
- Tyrosine metabolism: 2, 1
- Nucleotides: 2, 3
- Purine synthesis: 2, 1
- Coenzymes and prosthetic groups: 2, 1
- Glycerolipid metabolism: 2, 4
- Glycine, serine and threonine metabolism: 2, 2
- Starch and sucrose metabolism: 2, 3
- Cellulose Metabolism: 2, 0
- Other Amino Acid Metabolism: 2, 3
- Secondary transporters: 2, 1
- Folate biosynthesis: 2, 1
- Riboflavin metabolism: 2, 3
- Respiratory chain: 2, 3
- Putative Transporters: 2, 1
- Glucan Metabolism: 2, 2
- Purine metabolism: 2, 2
- Channel-type facilitator: 2, 5
- Laminarine Metabolism: 2, 2
- Fructose and mannose metabolism: 2, 4
- Sugar Metabolism: 2, 2
- NAD Metabolism: 2, 1
- Biomass and maintenance functions: 2, 4
- Gluconeogenesis: 2, 4
- Cofactor Metabolism: 2, 2
- Ubiquinone and other terpenoid-quinone biosynthesis: 1, 1
- Benzoate degradation: 1, 2
- Urea cycle and metabolism of amino groups: 1, 1
- Aminosugars metabolism: 1, 1
- IMP Biosynthesis: 1, 3
- Ubiquinone Biosynthesis: 1, 1
- Other function: 1, 1
- UTP/CTP de novo Synthesis: 1, 1
- Phenylacetyl-CoA pathway: 1, 3
- Fatty acid synthesis: 1, 0
- Methane metabolism: 1, 2
- One carbon pool by folate: 1, 2
- Calvin cycle/Pentose phosphate pathway: 1, 1
- Glutathione metabolism: 1, 1
- Butanoate metabolism: 1, 3
- Terpenoid backbone biosynthesis: 1, 1
- Inositol phosphate metabolism: 1, 2
- 1 2 Propanediol Catabolism: 1, 1
- Inositol Metabolism: 1, 1
- Nicotinate and nicotinamide metabolism: 1, 1
- Other: 1, 0
- Aromatic Acid Breakdown: 1, 1
- Phenylalanine metabolism: 1, 5
- Respiration: 1, 1
- CoA Biosynthesis: 1, 1
- Vitamin B6 metabolism: 1, 1
- Pyridoxine Metabolism: 1, 1
- Alternate Carbon source: 1, 0
- Oxidoreduction of electron transfer metabolites: 1, 1
- Energy Metabolism: 1, 1
- SUC transport: 1, 0
- Cofactor and Prosthetic Group Metabolism: 1, 4
- Thiamine metabolism: 1, 1
- Tryptophan metabolism: 1, 3
- UREA CYCLE: 1, 3

Biomass reaction Biomass reaction: 0.000215957 10-Formyltetrahydrofolate + 0.497466 L-Alanine + 0.000215957 S-Adenosyl-L-methionine + 0.286451 L-Arginine + 0.233442 L-Asparagine + 0.233442 L-Aspartate + 52.4155 ATP + 0.00504062 Calcium + 0.00504062 Chloride + 0.000557809 Coenzyme A + 9.68419e-05 Co2+ + 0.129292 CTP + 0.000686609 Cu2+ + 0.0886878 L-Cysteine + 0.0253397 DATP + 0.0261638 DCTP + 0.0261638 DGTP + 0.0253397 DTTP + 0.000215957 Flavin adenine dinucleotide oxidized + 0.00650293 Fe2+ + 0.00756142 Fe3+ + 0.254849 L-Glutamine + 0.254849 L-Glutamate + 0.59329 Glycine + 0.208303 GTP + 47.0666 H2O + 0.0917461 L-Histidine + 0.281354 L-Isoleucine + 0.189029 Potassium + 0.436303 L-Leucine + 0.332324 L-Lysine + 0.148832 L-Methionine + 0.00840103 Magnesium + 0.000215957 5,10-Methylenetetrahydrofolate + 0.000669178 Mn2+ + 9.68419e-05 Menaquinol 8 + 0.00177318 Nicotinamide adenine dinucleotide + 0.000432883 Nicotinamide adenine dinucleotide phosphate + 0.179414 L-Phenylalanine + 0.214074 L-Proline + 0.000215957 Pyridoxal 5'-phosphate + 0.000215957 Riboflavin + 0.208977 L-Serine + 0.004201 Sulfate + 0.000215957 5,6,7,8-Tetrahydrofolate + 0.000215957 Thiamine diphosphate + 0.245675 L-Threonine + 0.0550478 L-Tryptophan + 0.133541 L-Tyrosine + 0.0968419 Undecaprenyl-diphospho-N-acetylmuramoyl-(N-acetylglucosamine)-L-ala-D-glu-meso-2,6-diaminopimeloyl-D-ala-D-ala + 0.139553 UTP + 0.409798 L-Valine + 0.000330231 Zinc => 52.2462 ADP + 52.2462 H+ + 52.242 Phosphate + 0.749462 Diphosphate